One subsystem of sjapgem S.japonica carotenoid curated, a genome-scale metabolic model of Saccharina japonica: 3 reactions and 2 genes.

1. 7,8-diaminopelargonic acid synthase
   8-amino-7-oxononanoate + S-adenosyl-L-methionine <=> 7,8-diaminopelargonate + S-adenosyl-4-methylthio-2-oxobutanoate  (cytosol)
   Genes: SJ14599

2. dethiobiotin synthetase
   CO2 + 7,8-diaminopelargonate + ATP => dethiobiotin + phosphate + ADP + 3 H+  (cytosol)
   Genes: SJ14599

3. biotin synthase
   2 S-adenosyl-L-methionine + a sulfurated + dethiobiotin + 2 a reduced [2Fe-2S] ferredoxin => 2 5'-deoxyadenosine + biotin + an unsulfurated + 2 an oxidized [2Fe-2S] ferredoxin + 2 L-methionine  (cytosol)
   Genes: SJ16348

Subsystem: biotin biosynthesis from 8-amino-7-oxononanoate I